# Citrate cycle (TCA cycle) - Helianthus annuus (common sunflower)
KEGG pathway han00020
Organism: Helianthus annuus (common sunflower) (Eukaryotes > Plants > Eudicots > Daisy family)
Genes are placed on KEGG's reference pathway by orthology. The organism may not use every step.
Class: Metabolism > Carbohydrate metabolism

The citrate cycle (TCA cycle, Krebs cycle) is an important aerobic pathway for the final steps of the oxidation of carbohydrates and fatty acids. The cycle starts with acetyl-CoA, the activated form of acetate, derived from glycolysis and pyruvate oxidation for carbohydrates and from beta oxidation of fatty acids. The two-carbon acetyl group in acetyl-CoA is transferred to the four-carbon compound of oxaloacetate to form the six-carbon compound of citrate. In a series of reactions two carbons in citrate are oxidized to CO2 and the reaction pathway supplies NADH for use in the oxidative phosphorylation and other metabolic processes. The pathway also supplies important precursor metabolites including 2-oxoglutarate. At the end of the cycle the remaining four-carbon part is transformed back to oxaloacetate. According to the genome sequence data, many organisms seem to lack genes for the full cycle, but contain genes for specific segments.

Citrate cycle, second carbon oxidation, 2-oxoglutarate => oxaloacetate (module M00011, complete in this genome):
1. 2-Oxoglutarate + Enzyme N6-(lipoyl)lysine => [Dihydrolipoyllysine-residue succinyltransferase] S-succinyldihydrolipoyllysine. 2-Oxoglutarate + Thiamin diphosphate <=> 3-Carboxy-1-hydroxypropyl-ThPP + CO2 (R00621, EC 1.2.4.2). Catalysed by 2-oxoglutarate dehydrogenase E1 component: 110865622, 110877314, 110886710. Then: 3-Carboxy-1-hydroxypropyl-ThPP + Enzyme N6-(lipoyl)lysine <=> [Dihydrolipoyllysine-residue succinyltransferase] S-succinyldihydrolipoyllysine + Thiamin diphosphate (R03316, EC 1.2.4.2). Catalysed by 2-oxoglutarate dehydrogenase E1 component: 110865622, 110877314, 110886710. Alternatively: 2-Oxoglutarate + Enzyme N6-(lipoyl)lysine <=> [Dihydrolipoyllysine-residue succinyltransferase] S-succinyldihydrolipoyllysine + CO2 (R01700, EC 1.2.4.2). Catalysed by 2-oxoglutarate dehydrogenase E1 component: 110865622, 110877314, 110886710.
2. [Dihydrolipoyllysine-residue succinyltransferase] S-succinyldihydrolipoyllysine <=> Succinyl-CoA + Enzyme N6-(dihydrolipoyl)lysine. Succinyl-CoA + Enzyme N6-(dihydrolipoyl)lysine <=> CoA + [Dihydrolipoyllysine-residue succinyltransferase] S-succinyldihydrolipoyllysine (R02570, EC 2.3.1.61). Catalysed by 2-oxoglutarate dehydrogenase E2 component (dihydrolipoamide succinyltransferase): 110899022, 110917848, 110929679.
3. Enzyme N6-(dihydrolipoyl)lysine <=> Enzyme N6-(lipoyl)lysine. Enzyme N6-(dihydrolipoyl)lysine + NAD+ <=> Enzyme N6-(lipoyl)lysine + NADH + H+ (R07618, EC 1.8.1.4). Catalysed by dihydrolipoyl dehydrogenase: 110878054, 110885468, 110891536, 110897535, 110917185, 110941156.
4. Succinyl-CoA <=> Succinate. GTP + Succinate + CoA <=> GDP + Orthophosphate + Succinyl-CoA (R00432, EC 6.2.1.4). Catalysed by succinyl-CoA synthetase alpha subunit: 110864849, 110926245; succinyl-CoA synthetase beta subunit: 110883985, 110936786. Alternatively: ITP + Succinate + CoA <=> IDP + Orthophosphate + Succinyl-CoA (R00727, EC 6.2.1.4). Catalysed by succinyl-CoA synthetase alpha subunit: 110864849, 110926245; succinyl-CoA synthetase beta subunit: 110883985, 110936786.
5. Succinate <=> Fumarate. Quinone + Succinate <=> Hydroquinone + Fumarate (R02164, EC 1.3.5.1). Catalysed by succinate dehydrogenase (ubiquinone) flavoprotein subunit: 110878879, 110915266; succinate dehydrogenase (ubiquinone) iron-sulfur subunit: 110878391, 110912246, 110918767; succinate dehydrogenase (ubiquinone) cytochrome b560 subunit: 110884287.
6. Fumarate <=> (S)-Malate. (S)-Malate <=> Fumarate + H2O (R01082, EC 4.2.1.2). Catalysed by fumarate hydratase, class II: 110864574, 110937064, 110944702.
7. (S)-Malate <=> Oxaloacetate. (S)-Malate + NAD+ <=> Oxaloacetate + NADH + H+ (R00342, EC 1.1.1.37). Catalysed by malate dehydrogenase: 110900006, 110916505, 110930874, 110940320; malate dehydrogenase: 110879703, 110885871, 110895209, 110895498, 110909316, 110918197.

Citrate cycle, first carbon oxidation, oxaloacetate => 2-oxoglutarate (module M00010, complete in this genome):
1. Oxaloacetate + Acetyl-CoA <=> Citrate. Citrate + CoA <=> Acetyl-CoA + H2O + Oxaloacetate (R00351, EC 2.3.3.1). Catalysed by citrate synthase: 110873975, 110894739, 110920450.
2. Citrate <=> Isocitrate. Citrate <=> cis-Aconitate + H2O (R01325, EC 4.2.1.3). Catalysed by aconitate hydratase: 110929171, 110929686, 110938184, 110938185. Then: Isocitrate <=> cis-Aconitate + H2O (R01900, EC 4.2.1.3). Catalysed by aconitate hydratase: 110929171, 110929686, 110938184, 110938185. Alternatively: Citrate <=> Isocitrate (R01324, EC 4.2.1.3). Catalysed by aconitate hydratase: 110929171, 110929686, 110938184, 110938185.
3. Isocitrate => 2-Oxoglutarate. Isocitrate + NADP+ <=> Oxalosuccinate + NADPH + H+ (R01899, EC 1.1.1.42). Catalysed by isocitrate dehydrogenase: 110867916, 110878314, 110915602. Then: Oxalosuccinate <=> 2-Oxoglutarate + CO2 (R00268, EC 1.1.1.42). Catalysed by isocitrate dehydrogenase: 110867916, 110878314, 110915602. Alternatively: Isocitrate + NADP+ <=> 2-Oxoglutarate + CO2 + NADPH + H+ (R00267, EC 1.1.1.42). Catalysed by isocitrate dehydrogenase: 110867916, 110878314, 110915602. Alternatively: Isocitrate + NAD+ <=> 2-Oxoglutarate + CO2 + NADH + H+ (R00709, EC 1.1.1.41). Catalysed by isocitrate dehydrogenase (NAD+): 110868063, 110881909, 110888353, 110891265, 110904842, 110909078.

Pyruvate oxidation, pyruvate => acetyl-CoA (module M00307, complete in this genome):
1. Pyruvate + Thiamin diphosphate => 2-(alpha-Hydroxyethyl)thiamine diphosphate. Pyruvate + Thiamin diphosphate <=> 2-(alpha-Hydroxyethyl)thiamine diphosphate + CO2 (R00014, EC 1.2.4.1). Catalysed by pyruvate dehydrogenase E1 component subunit alpha: 110900378, 110911342, 110937508; pyruvate dehydrogenase E1 component subunit beta: 110871809, 110894330, 110918400, 110920987, 110937035.
2. 2-(alpha-Hydroxyethyl)thiamine diphosphate + Enzyme N6-(lipoyl)lysine <=> [Dihydrolipoyllysine-residue acetyltransferase] S-acetyldihydrolipoyllysine + Thiamin diphosphate (R03270, EC 1.2.4.1). Catalysed by pyruvate dehydrogenase E1 component subunit alpha: 110900378, 110911342, 110937508; pyruvate dehydrogenase E1 component subunit beta: 110871809, 110894330, 110918400, 110920987, 110937035.
3. [Dihydrolipoyllysine-residue acetyltransferase] S-acetyldihydrolipoyllysine <=> Acetyl-CoA + Enzyme N6-(dihydrolipoyl)lysine. Acetyl-CoA + Enzyme N6-(dihydrolipoyl)lysine <=> CoA + [Dihydrolipoyllysine-residue acetyltransferase] S-acetyldihydrolipoyllysine (R02569, EC 2.3.1.12). Catalysed by pyruvate dehydrogenase E2 component (dihydrolipoyllysine-residue acetyltransferase): 110886468, 110927293, 110936465, 110941101.
* Alternative to steps 1-3: Pyruvate => Acetyl-CoA. Pyruvate + CoA + NAD+ <=> Acetyl-CoA + CO2 + NADH + H+ (R00209, EC 1.2.1.104). Catalysed by pyruvate dehydrogenase E1 component subunit alpha: 110900378, 110911342, 110937508; pyruvate dehydrogenase E1 component subunit beta: 110871809, 110894330, 110918400, 110920987, 110937035; dihydrolipoyl dehydrogenase: 110878054, 110885468, 110891536, 110897535, 110917185, 110941156; pyruvate dehydrogenase E2 component (dihydrolipoyllysine-residue acetyltransferase): 110886468, 110927293, 110936465, 110941101.
4. Enzyme N6-(dihydrolipoyl)lysine <=> Enzyme N6-(lipoyl)lysine. Reaction R07618 (110878054, 110885468, 110891536, 110897535, 110917185, 110941156), as in step 3 of module M00011.

Further reactions:
* Acetyl-CoA + Oxaloacetate <=> Citrate. ATP + Citrate + CoA <=> ADP + Orthophosphate + Acetyl-CoA + Oxaloacetate (R00352, EC 2.3.3.8). Catalysed by ATP citrate (pro-S)-lyase: 110896070, 110897788, 110903742, 110920309, 110939814, 110940979.
* Oxaloacetate => Phosphoenolpyruvate. ATP + Oxaloacetate <=> ADP + Phosphoenolpyruvate + CO2 (R00341, EC 4.1.1.49). Catalysed by phosphoenolpyruvate carboxykinase (ATP): 110903765, 110942445.

Modules complete in this genome:
* Citrate cycle, first carbon oxidation, oxaloacetate => 2-oxoglutarate (M00010)
* Citrate cycle, second carbon oxidation, 2-oxoglutarate => oxaloacetate (M00011)
* Gluconeogenesis, oxaloacetate => fructose-6P (M00003)
* Pyruvate oxidation, pyruvate => acetyl-CoA (M00307)
